RNA processing > pre-mRNA splicing > U2-type-intron-specific major spliceosome > U5 small nuclear ribonucleoprotein particle (snRNP) > protein factor (SNU114/U5-116kDa)
Dioscorea dumetorum, MapMan bin assignment (PLAZA 5.0)

Identifier: 16.2.1.4.2
Parent bin: RNA processing > pre-mRNA splicing > U2-type-intron-specific major spliceosome > U5 small nuclear ribonucleoprotein particle (snRNP)

Genes assigned to this bin (2):
- DDU049G0564
- DDU360G0018
